Type V secretion system in Marivirga tractuosa DSM 4126

Genome GCF_000183425.1 (Bacteroidota); 1 of 4 orthologous groups present.

- TamB, Autotransporter translocation and assembly protein TamB (COG2911): FTRAC_RS00275 (WP_013452223.1, 1542 aa), FTRAC_RS04555 (WP_013453057.1, 2048 aa), FTRAC_RS11530 (WP_041649784.1, 1646 aa)
Not found in this genome: FhaC (COG2831), Hia (COG5295), EstA (COG5571)
